# Photosynthesis > photophosphorylation > photosystem II > assembly > assembly factor (LPA3)

Organism: Ananas comosus
Source: MapMan bin assignment (PLAZA 5.0)

Genes assigned to this bin (1):
- LOC109726982 (protein LOW PSII ACCUMULATION 3, chloroplastic)

Identifier: 1.1.1.3.3
Parent bin: Photosynthesis > photophosphorylation > photosystem II > assembly
